A KEGG organism pathway
Organism: Antarctobacter heliothermus (Prokaryotes > Bacteria > Alphaproteobacteria > Antarctobacter)
Derived from the reference map by orthology, which does not show that the pathway is active here.

Reaction sequence 1:
1. L-Glutamate => N-Acetyl-L-glutamate. Acetyl-CoA + L-Glutamate <=> CoA + N-Acetyl-L-glutamate (R00259, EC 2.3.1.1). Catalysed by glutamate N-acetyltransferase / amino-acid N-acetyltransferase: argJ (ANTHELSMS3_00776).
2. N-Acetyl-L-glutamate => N-Acetyl-L-glutamate 5-phosphate. ATP + N-Acetyl-L-glutamate <=> ADP + N-Acetyl-L-glutamate 5-phosphate (R02649, EC 2.7.2.8). Catalysed by acetylglutamate kinase: argB (ANTHELSMS3_01519).
3. N-Acetyl-L-glutamate 5-phosphate => N-Acetyl-L-glutamate 5-semialdehyde. N-Acetyl-L-glutamate 5-semialdehyde + Orthophosphate + NADP+ <=> N-Acetyl-L-glutamate 5-phosphate + NADPH + H+ (R03443, EC 1.2.1.38). Catalysed by N-acetyl-gamma-glutamyl-phosphate reductase: ANTHELSMS3_02872.
4. N-Acetyl-L-glutamate 5-semialdehyde => N-Acetylornithine. N-Acetylornithine + 2-Oxoglutarate <=> N-Acetyl-L-glutamate 5-semialdehyde + L-Glutamate (R02283, EC 2.6.1.11). Catalysed by acetylornithine/N-succinyldiaminopimelate aminotransferase: astC (ANTHELSMS3_04546).
5. N-Acetylornithine => L-Ornithine. N-Acetylornithine + H2O <=> Acetate + L-Ornithine (R00669, EC 3.5.1.16). Catalysed by acetylornithine deacetylase: ANTHELSMS3_00566, ANTHELSMS3_03673, ANTHELSMS3_04453. Alternatively: N-Acetylornithine + L-Glutamate <=> L-Ornithine + N-Acetyl-L-glutamate (R02282, EC 2.3.1.35). Catalysed by glutamate N-acetyltransferase / amino-acid N-acetyltransferase: argJ.

Reaction sequence 2:
1. Carbamoyl phosphate + L-Ornithine => L-Citrulline. Carbamoyl phosphate + L-Ornithine <=> Orthophosphate + L-Citrulline (R01398, EC 2.1.3.3). Catalysed by ornithine carbamoyltransferase: ANTHELSMS3_04545.
2. L-Citrulline + L-Aspartate => N-(L-Arginino)succinate. ATP + L-Citrulline + L-Aspartate <=> AMP + Diphosphate + N-(L-Arginino)succinate (R01954, EC 6.3.4.5). Catalysed by argininosuccinate synthase: argG (ANTHELSMS3_01014).
3. N-(L-Arginino)succinate => L-Arginine + Fumarate. N-(L-Arginino)succinate <=> Fumarate + L-Arginine (R01086, EC 4.3.2.1). Catalysed by argininosuccinate lyase: ANTHELSMS3_01148.

Reaction sequence 3 (genes listed for only part of it):
1. Ammonia => L-Glutamine. ATP + L-Glutamate + Ammonia <=> ADP + Orthophosphate + L-Glutamine (R00253, EC 6.3.1.2). Catalysed by glutamine synthetase: ANTHELSMS3_03667, ANTHELSMS3_03772, ANTHELSMS3_04307, ANTHELSMS3_04309, ANTHELSMS3_04463, ANTHELSMS3_04867.
2. L-Glutamine => Carbamoyl phosphate. 2 ATP + L-Glutamine + HCO3- + H2O <=> 2 ADP + Orthophosphate + L-Glutamate + Carbamoyl phosphate (R00575, EC 6.3.5.5). Catalysed by carbamoyl-phosphate synthase large subunit: carB (ANTHELSMS3_01410); carbamoyl-phosphate synthase small subunit: ANTHELSMS3_03981.
3. Carbamoyl phosphate => L-Citrulline. Reaction R01398 (ANTHELSMS3_04545), as in step 1 of reaction sequence 2.
4. L-Citrulline => N-(L-Arginino)succinate. Reaction R01954 (argG), as in step 2 of reaction sequence 2.
5. N-(L-Arginino)succinate => L-Arginine. Reaction R01086 (ANTHELSMS3_01148), as in step 3 of reaction sequence 2.
6. L-Arginine => CO2 + Ammonia. Reaction R13308. No gene is listed for this step.

Further reactions:
  N-Acetyl-L-citrulline => L-Citrulline. N-Acetyl-L-citrulline + H2O <=> Acetate + L-Citrulline (R09107, EC 3.5.1.16). Catalysed by acetylornithine deacetylase: ANTHELSMS3_00566, ANTHELSMS3_03673, ANTHELSMS3_04453.
  L-Arginine => L-Ornithine + Urea. L-Arginine + H2O <=> L-Ornithine + Urea (R00551, EC 3.5.3.1). Catalysed by arginase: arcA (ANTHELSMS3_04134).
  L-Glutamate <=> Ammonia. L-Glutamate + NAD+ + H2O <=> 2-Oxoglutarate + Ammonia + NADH + H+ (R00243, EC 1.4.1.3). Catalysed by glutamate dehydrogenase (NAD(P)+): gdhA (ANTHELSMS3_02202).
  L-Glutamate <=> Ammonia. L-Glutamate + NADP+ + H2O <=> 2-Oxoglutarate + Ammonia + NADPH + H+ (R00248, EC 1.4.1.3). Catalysed by glutamate dehydrogenase (NAD(P)+): gdhA.
  L-Glutamine => Ammonia. L-Glutamine + H2O <=> L-Glutamate + Ammonia (R00256, EC 3.5.1.2, 6.3.5.5). Catalysed by glutaminase: glsA (ANTHELSMS3_02441); carbamoyl-phosphate synthase large subunit: carB; carbamoyl-phosphate synthase small subunit: ANTHELSMS3_03981; phosphoribosylformylglycinamidine synthase subunit PurQ / glutaminase: purQ (ANTHELSMS3_03331).
  Urea-1-carboxylate => CO2. Urea-1-carboxylate + H2O <=> 2 CO2 + 2 Ammonia (R00005, EC 3.5.1.54). Catalysed by allophanate hydrolase: ANTHELSMS3_01746, ANTHELSMS3_01748.
  Urea => Ammonia + HCO3-. Urea + 2 H2O <=> HCO3- + 2 Ammonia (R13420, EC 3.5.1.5). Catalysed by urease subunit alpha: ureC (ANTHELSMS3_00307); urease subunit beta: ureB (ANTHELSMS3_00310); urease subunit gamma: ureA (ANTHELSMS3_00312).
  2-Oxoglutarate => L-Glutamate. L-Aspartate + 2-Oxoglutarate <=> Oxaloacetate + L-Glutamate (R00355, EC 2.6.1.1). Catalysed by aspartate aminotransferase: ANTHELSMS3_01855; aspartate aminotransferase: tyrB (ANTHELSMS3_01926).

Compounds on the reference map, across all species:
CO2; Ammonia; L-Glutamate; 2-Oxoglutarate; L-Aspartate; L-Arginine; L-Glutamine; L-Ornithine; Urea; Fumarate; Carbamoyl phosphate; HCO3-; L-Citrulline; N-Acetylornithine; N-Acetyl-L-glutamate; Urea-1-carboxylate; N-Acetyl-L-glutamate 5-semialdehyde; N-(L-Arginino)succinate; N-Acetyl-L-glutamate 5-phosphate; N-Acetyl-L-citrulline; LysW-L-glutamate; LysW-L-glutamyl 5-phosphate; LysW-L-glutamate 5-semialdehyde; LysW-L-ornithine

Name of this pathway: Arginine biosynthesis - Antarctobacter heliothermus
KEGG pathway aht00220
Class: Metabolism > Amino acid metabolism

Modules complete in this genome:
  Ornithine biosynthesis, glutamate => ornithine (M00028)
  Arginine biosynthesis, ornithine => arginine (M00844)

Related pathways:
  Citrate cycle (TCA cycle); Pyrimidine metabolism; Alanine, aspartate and glutamate metabolism; Arginine and proline metabolism; D-Amino acid metabolism; Nitrogen metabolism
